One subsystem of AGORA2 Bifidobacterium longum subsp infantis BT1, a genome-scale metabolic model of Bifidobacterium longum subsp infantis BT1, version 2.01: 35 reactions and 15 genes.

- N-Acetyl-beta-D-mannosaminyl-1,4-N-acetyl-D- glucosaminyldiphosphoundecaprenol + 45 CDPglycerol ⇌ 45 CMP + 45 H+ + Prenol-45n teichoic acid in the cytosol. CDP-glycerol polyglycerophosphate glycerophosphotransferase, no gene assigned. MetaNetX MNXR28650.
- 45 D-alanine + 45 ATP + Prenol-45n teichoic acid → 45 AMP + 45 H2O + 45 Diphosphate + Prenol-45n teichoic acid-alanine substituted in the cytosol. D-alanine-polyphosphoribitol ligase, no gene assigned. MetaNetX MNXR28649.
- Peptidoglycan polymer (n-1 subunits) + Prenol-45n teichoic acid-alanine substituted ⇌ glycerol teichoic acid (n=45), linked, D-ala substituted + Undecaprenyl phosphate in the cytosol. Teichoic acid D-alanine substituted export, encoded by unknown gene and Bifidobacterium_longum_subsp_infantis_BT1__.RAST.CDS.511. MetaNetX MNXR28654.
- UDP-N-acetyl-alpha-D-glucosamine(2-) + Undecaprenyl phosphate → UMP + Undecaprenyl diphospho N-acetyl-glucosamine in the cytosol. UDP-N-acetylglucosamine:undecaprenylphosphate N-acetylglucosamine -1-phosphate transferase (EC 2.7.8.33), encoded by Bifidobacterium_longum_subsp_infantis_BT1__.RAST.CDS.1261. MetaNetX MNXR81467.
- H2O + 30 UDP-N-acetyl-D-galactosamine(2-) + 30 UDPglucose ⇌ minor teichoic acid (acetylgalactosamine glucose phosphate, n=30) + 30 UDP + 30 UMP in the cytosol. Minor teichoic acid synthesis (n=30), no gene assigned. MetaNetX MNXR84311.
- UDP-N-acetylmuramoyl-L-alanyl-gamma-D-glutamyl-L-lysyl-D-alanyl-D-alanine + Undecaprenyl phosphate → Undecaprenyl-diphospho-N-acetylmuramoyl-L-alanyl-gamma-D-glutamyl-L-lysyl-D-alanyl-D-alanine + UMP in the cytosol. phospho-N-acetylmuramoyl-pentapeptide-transferase (gamma-glutamate) (EC 2.7.8.13), encoded by Bifidobacterium_longum_subsp_infantis_BT1__.RAST.CDS.1581. MetaNetX MNXR55822.
- Undecaprenyl-diphospho-N-acetylmuramoyl-L-alanyl-gamma-D-glutamyl-L-lysyl-D-alanyl-D-alanine + UDP-N-acetyl-alpha-D-glucosamine(2-) → H+ + Undecaprenyl-diphospho-N-acetylmuramoyl-(N-acetylglucosamine)-L-alanyl-gamma-D-glutamyl-L-lysyl-D-alanyl-D-alanine + UDP in the cytosol. UDP-N-acetylglucosamine-N-acetylmuramyl-(pentapeptide)pyrophosphoryl-undecaprenol N-acetylglucosamine transferase (EC 2.4.1.227), encoded by Bifidobacterium_longum_subsp_infantis_BT1__.RAST.CDS.1584. MetaNetX MNXR55984.
- ATP + Ammonium + Undecaprenyl-diphospho-N-acetylmuramoyl-(N-acetylglucosamine)-L-alanyl-gamma-D-glutamyl-L-lysyl-D-alanyl-D-alanine → ADP + H+ + phosphate + Undecaprenyl-diphospho-N-acetylmuramoyl-(N-acetylglucosamine)-L-alanyl-D-isoglutaminyl-L-lysyl-D-alanyl-D-alanine in the cytosol. glutamine synthetase (uaaGgla) (EC 6.3.1.2), encoded by Bifidobacterium_longum_subsp_infantis_BT1__.RAST.CDS.1556 or Bifidobacterium_longum_subsp_infantis_BT1__.RAST.CDS.2309. MetaNetX MNXR83020.
- Undecaprenyl phosphate + UDP-N-acetylmuramoyl-L-alanyl-D-glutamyl-meso-2,6-diaminopimeloyl-D-alanyl-D-alanine → Undecaprenyl-diphospho-N-acetylmuramoyl-L-alanyl-D-glutamyl-meso-2,6-diaminopimeloyl-D-alanyl-D-alanine + UMP in the cytosol. phospho-N-acetylmuramoyl-pentapeptide-transferase (meso-2,6-diaminopimelate) (EC 2.7.8.13), encoded by Bifidobacterium_longum_subsp_infantis_BT1__.RAST.CDS.1581. MetaNetX MNXR4101.
- UDP-N-acetyl-alpha-D-glucosamine(2-) + Undecaprenyl-diphospho-N-acetylmuramoyl-L-alanyl-D-glutamyl-meso-2,6-diaminopimeloyl-D-alanyl-D-alanine → H+ + Undecaprenyl-diphospho-N-acetylmuramoyl-(N-acetylglucosamine)-L-ala-D-glu-meso-2,6-diaminopimeloyl-D-ala-D-ala + UDP in the cytosol. UDP-N-acetylglucosamine-N-acetylmuramyl-(pentapeptide)pyrophosphoryl-undecaprenol N-acetylglucosamine transferase (EC 2.4.1.227), encoded by Bifidobacterium_longum_subsp_infantis_BT1__.RAST.CDS.1584. MetaNetX MNXR55985.
- ATP + Ammonium + Undecaprenyl-diphospho-N-acetylmuramoyl-(N-acetylglucosamine)-L-ala-D-glu-meso-2,6-diaminopimeloyl-D-ala-D-ala → ADP + H+ + phosphate + Undecaprenyl-diphospho-N-acetylmuramoyl-(N-acetylglucosamine)-L-alanyl-D-glutaminyl-meso-2,6-diaminopimeloyl-D-alanyl-D-alanine in the cytosol. glutamine synthetase (uaagmda) (EC 6.3.1.2), encoded by Bifidobacterium_longum_subsp_infantis_BT1__.RAST.CDS.2309 or Bifidobacterium_longum_subsp_infantis_BT1__.RAST.CDS.1556. MetaNetX MNXR83021.
- Peptidoglycan polymer (n-1 subunits) + H+ + Undecaprenyl-diphospho-N-acetylmuramoyl-(N-acetylglucosamine)-L-ala-D-glu-meso-2,6-diaminopimeloyl-D-ala-D-ala → Peptidoglycan polymer (n subunits) + CO2 + Undecaprenyl diphosphate in the cytosol. Peptidoglycan subunit synthesis, encoded by Bifidobacterium_longum_subsp_infantis_BT1__.RAST.CDS.825. MetaNetX MNXR67415.
- H2O + Undecaprenyl diphosphate → H+ + phosphate + Undecaprenyl phosphate in the cytosol. undecaprenyl-diphosphatase (EC 3.6.1.27), encoded by Bifidobacterium_longum_subsp_infantis_BT1__.RAST.CDS.1867. MetaNetX MNXR55989.
- Peptidoglycan polymer (n-1 subunits) + Prenol-45n teichoic acid-glucose substituted ⇌ glycerol teichoic acid (n=45), linked, glucose substituted + Undecaprenyl phosphate in the cytosol. Teichoic acid glucose substituted export, encoded by unknown gene and Bifidobacterium_longum_subsp_infantis_BT1__.RAST.CDS.511. MetaNetX MNXR28653.
- Peptidoglycan polymer (n-1 subunits) + Prenol-45n teichoic acid ⇌ glycerol teichoic acid (n=45), linked, unsubstituted + Undecaprenyl phosphate in the cytosol. Teichoic acid unsubstituted export, encoded by unknown gene and Bifidobacterium_longum_subsp_infantis_BT1__.RAST.CDS.511. MetaNetX MNXR28652.
- Prenol-45n teichoic acid + 45 UDPglucose ⇌ 45 H+ + Prenol-45n teichoic acid-glucose substituted + 45 UDP in the cytosol. Polyglycerol-phosphate alpha-glucosyltransferase, no gene assigned. MetaNetX MNXR80491.
- Acetyl-CoA + D-Glucosamine 1-phosphate → N-Acetyl-D-glucosamine 1-phosphate + CoA + H+ in the cytosol. glucosamine-1-phosphate N-acetyltransferase (EC 2.3.1.157), encoded by Bifidobacterium_longum_subsp_infantis_BT1__.RAST.CDS.2186 and Bifidobacterium_longum_subsp_infantis_BT1__.RAST.CDS.2186. MetaNetX MNXR2417.
- ATP + Ammonium + Undecaprenyl-diphospho-N-acetylmuramoyl-(N-acetylglucosamine)-L-alanyl-D-glutamyl-L-lysyl-D-alanyl-D-alanine → ADP + H+ + phosphate + Undecaprenyl-diphospho-N-acetylmuramoyl-(N-acetylglucosamine)-L-alanyl-D-glutaminyl-L-lysyl-D-alanyl-D-alanine in the cytosol. glutamine synthetase (uaaAgld) (EC 6.3.1.2), encoded by Bifidobacterium_longum_subsp_infantis_BT1__.RAST.CDS.2309 or Bifidobacterium_longum_subsp_infantis_BT1__.RAST.CDS.1556. MetaNetX MNXR83019.
- D-Glucosamine 1-phosphate ⇌ D-Glucosamine 6-phosphate in the cytosol. phosphoglucosamine mutase (EC 5.4.2.10), encoded by Bifidobacterium_longum_subsp_infantis_BT1__.RAST.CDS.121. MetaNetX MNXR4183.
- dTDP-4-dehydro-6-deoxy-alpha-D-glucose(2-) → dTDP-4-dehydro-6-deoxy-L-mannose(2-) in the cytosol. DTDP-4-Dehydrorhamnose 3, 5-Epimerase (EC 5.1.3.13), encoded by Bifidobacterium_longum_subsp_infantis_BT1__.RAST.CDS.189. MetaNetX MNXR74752.
- Myristoyllipoteichoic acid (n=24), linked, unsubstituted + 24 UDP-N-acetyl-alpha-D-glucosamine(2-) ⇌ 24 H+ + Myristoyllipoteichoic acid (n=24), linked, N-acetyl-D-glucosamine + 24 UDP in the cytosol. myristoyl-lipoteichoic acid synthesis (n=24), linked, N-acetylglucosamine substituted (EC 2.7.8.-), encoded by Bifidobacterium_longum_subsp_infantis_BT1__.RAST.CDS.1261. MetaNetX MNXR67455.
- Palmitoyllipoteichoic acid (n=24), linked, unsubstituted + 24 UDP-N-acetyl-alpha-D-glucosamine(2-) ⇌ 24 H+ + Palmitoyllipoteichoic acid (n=24), linked, N-acetyl-D-glucosamine + 24 UDP in the cytosol. palmitoyl-lipoteichoic acid synthesis (n=24), linked, N-acetylglucosamine substituted (EC 2.7.8.-), encoded by Bifidobacterium_longum_subsp_infantis_BT1__.RAST.CDS.1261. MetaNetX MNXR67454.
- Stearoyllipoteichoic acid (n=24), linked, unsubstituted + 24 UDP-N-acetyl-alpha-D-glucosamine(2-) ⇌ 24 H+ + Stearoyllipoteichoic acid (n=24), linked, N-acetyl-D-glucosamine + 24 UDP in the cytosol. stearoyl-lipoteichoic acid synthesis (n=24), linked, N-acetylglucosamine substituted (EC 2.7.8.-), encoded by Bifidobacterium_longum_subsp_infantis_BT1__.RAST.CDS.1261. MetaNetX MNXR67456.
- Anteisopentadecanoyllipoteichoic acid (n=24), linked, unsubstituted + 24 UDP-N-acetyl-alpha-D-glucosamine(2-) ⇌ Anteisopentadecanoyllipoteichoic acid (n=24), linked, N-acetyl-D-glucosamine + 24 H+ + 24 UDP in the cytosol. anteisopentadecanoyl-lipoteichoic acid synthesis (n=24), linked, N-acetylglucosamine substituted (EC 2.7.8.-), encoded by Bifidobacterium_longum_subsp_infantis_BT1__.RAST.CDS.1261. MetaNetX MNXR67461.
- Anteisoheptadecanoyllipoteichoic acid (n=24), linked, unsubstituted + 24 UDP-N-acetyl-alpha-D-glucosamine(2-) ⇌ Anteisoheptadecanoyllipoteichoic acid (n=24), linked, N-acetyl-D-glucosamine + 24 H+ + 24 UDP in the cytosol. anteisoheptadecanoyl-lipoteichoic acid synthesis (n=24), linked, N-acetylglucosamine substituted (EC 2.7.8.-), encoded by Bifidobacterium_longum_subsp_infantis_BT1__.RAST.CDS.1261. MetaNetX MNXR67458.
- Isotetradecanoyllipoteichoic acid (n=24), linked, unsubstituted + 24 UDP-N-acetyl-alpha-D-glucosamine(2-) ⇌ 24 H+ + Isotetradecanoyllipoteichoic acid (n=24), linked, N-acetyl-D-glucosamine + 24 UDP in the cytosol. isotetradecanoyl-lipoteichoic acid synthesis (n=24), linked, N-acetylglucosamine substituted (EC 2.7.8.-), encoded by Bifidobacterium_longum_subsp_infantis_BT1__.RAST.CDS.1261. MetaNetX MNXR67459.
- Isopentadecanoyllipoteichoic acid (n=24), linked, unsubstituted + 24 UDP-N-acetyl-alpha-D-glucosamine(2-) ⇌ 24 H+ + Isopentadecanoyllipoteichoic acid (n=24), linked, N-acetyl-D-glucosamine + 24 UDP in the cytosol. isopentadecanoyl-lipoteichoic acid synthesis (n=24), linked, N-acetylglucosamine substituted (EC 2.7.8.-), encoded by Bifidobacterium_longum_subsp_infantis_BT1__.RAST.CDS.1261. MetaNetX MNXR67460.
- Isohexadecanoyllipoteichoic acid (n=24), linked, unsubstituted + 24 UDP-N-acetyl-alpha-D-glucosamine(2-) ⇌ 24 H+ + Isohexadecanoyllipoteichoic acid (n=24), linked, N-acetyl-D-glucosamine + 24 UDP in the cytosol. isohexadecanoyl-lipoteichoic acid synthesis (n=24), linked, N-acetylglucosamine substituted (EC 2.7.8.-), encoded by Bifidobacterium_longum_subsp_infantis_BT1__.RAST.CDS.1261. MetaNetX MNXR67462.
- Isoheptadecanoyllipoteichoic acid (n=24), linked, unsubstituted + 24 UDP-N-acetyl-alpha-D-glucosamine(2-) ⇌ 24 H+ + Isoheptadecanoyllipoteichoic acid (n=24), linked, N-acetyl-D-glucosamine + 24 UDP in the cytosol. isoheptadecanoyl-lipoteichoic acid synthesis (n=24), linked, N-acetylglucosamine substituted (EC 2.7.8.-), encoded by Bifidobacterium_longum_subsp_infantis_BT1__.RAST.CDS.1261. MetaNetX MNXR67457.
- H+ + NADPH + UDP-N-acetyl-3-O-(1-carboxyvinyl)-D-glucosamine → NADP+ + UDP-N-acetylmuramate in the cytosol. UDP-N-acetylenolpyruvoylglucosamine reductase (EC 1.1.1.158), encoded by Bifidobacterium_longum_subsp_infantis_BT1__.RAST.CDS.350. MetaNetX MNXR55988.
- L-alanine + ATP + UDP-N-acetylmuramate → ADP + H+ + phosphate + UDP-N-acetylmuramoyl-L-alanine in the cytosol. UDP-N-acetylmuramoyl-L-alanine synthetase (EC 6.3.2.8), encoded by Bifidobacterium_longum_subsp_infantis_BT1__.RAST.CDS.1585. MetaNetX MNXR55986.
- ATP + D-Glutamate + UDP-N-acetylmuramoyl-L-alanine → ADP + H+ + phosphate + UDP-N-acetylmuramoyl-L-alanyl-D-glutamate in the cytosol. UDP-N-acetylmuramoyl-L-alanyl-D-glutamate synthetase (EC 6.3.2.9), encoded by Bifidobacterium_longum_subsp_infantis_BT1__.RAST.CDS.1582. MetaNetX MNXR5205.
- meso-2,6-Diaminoheptanedioate + ATP + UDP-N-acetylmuramoyl-L-alanyl-D-glutamate → ADP + H+ + phosphate + UDP-N-acetylmuramoyl-L-alanyl-D-gamma-glutamyl-meso-2,6-diaminopimelate in the cytosol. UDP-N-acetylmuramoyl-L-alanyl-D-glutamyl-meso-2,6-diaminopimelate synthetase (EC 6.3.2.13), encoded by Bifidobacterium_longum_subsp_infantis_BT1__.RAST.CDS.1579. MetaNetX MNXR5186.
- D-Alanyl-D-alanine + ATP + UDP-N-acetylmuramoyl-L-alanyl-D-gamma-glutamyl-meso-2,6-diaminopimelate → ADP + H+ + phosphate + UDP-N-acetylmuramoyl-L-alanyl-D-glutamyl-meso-2,6-diaminopimeloyl-D-alanyl-D-alanine in the cytosol. UDP-N-acetylmuramoyl-L-alanyl-D-glutamyl-meso-2,6-diaminopimeloyl-D-alanyl-D-alanine synthetase (EC 6.3.2.15), no gene assigned. MetaNetX MNXR5251.
- Farnesyl diphosphate + 8 Isopentenyl diphosphate → 8 Diphosphate + Undecaprenyl diphosphate in the cytosol. Undecaprenyl diphosphate synthase (EC 2.5.1.31), no gene assigned. MetaNetX MNXR55990.

Subsystem: Cell wall biosynthesis